# Histidine metabolism - Brevundimonas subvibrioides
KEGG pathway bsb00340
Organism: Brevundimonas subvibrioides (Prokaryotes > Bacteria > Alphaproteobacteria > Brevundimonas)
Derived from the reference map by orthology, which does not show that the pathway is active here.
Class: Metabolism > Amino acid metabolism

Histidine biosynthesis, PRPP => histidine (module M00026, complete in this genome)
(1) 5-Phospho-alpha-D-ribose 1-diphosphate <=> 1-(5-Phospho-D-ribosyl)-ATP. 1-(5-Phospho-D-ribosyl)-ATP + Diphosphate <=> ATP + 5-Phospho-alpha-D-ribose 1-diphosphate (R01071, EC 2.4.2.17). Catalysed by ATP phosphoribosyltransferase: Bresu_1044.
(2) 1-(5-Phospho-D-ribosyl)-ATP => Phosphoribosyl-AMP. 1-(5-Phospho-D-ribosyl)-ATP + H2O <=> Phosphoribosyl-AMP + Diphosphate (R04035, EC 3.6.1.31). Catalysed by phosphoribosyl-AMP cyclohydrolase / phosphoribosyl-ATP pyrophosphohydrolase: Bresu_1038.
(3) Phosphoribosyl-AMP => 5-(5-Phospho-D-ribosylaminoformimino)-1-(5-phosphoribosyl)-imidazole-4-carboxamide. Phosphoribosyl-AMP + H2O <=> 5-(5-Phospho-D-ribosylaminoformimino)-1-(5-phosphoribosyl)-imidazole-4-carboxamide (R04037, EC 3.5.4.19). Catalysed by phosphoribosyl-AMP cyclohydrolase / phosphoribosyl-ATP pyrophosphohydrolase: Bresu_1038.
(4) 5-(5-Phospho-D-ribosylaminoformimino)-1-(5-phosphoribosyl)-imidazole-4-carboxamide <=> N-(5'-Phospho-D-1'-ribulosylformimino)-5-amino-1-(5''-phospho-D-ribosyl)-4-imidazolecarboxamide (R04640, EC 5.3.1.16). Catalysed by phosphoribosylformimino-5-aminoimidazole carboxamide ribotide isomerase: Bresu_1040.
(5) N-(5'-Phospho-D-1'-ribulosylformimino)-5-amino-1-(5''-phospho-D-ribosyl)-4-imidazolecarboxamide => D-erythro-1-(Imidazol-4-yl)glycerol 3-phosphate. N-(5'-Phospho-D-1'-ribulosylformimino)-5-amino-1-(5''-phospho-D-ribosyl)-4-imidazolecarboxamide + L-Glutamine <=> D-erythro-1-(Imidazol-4-yl)glycerol 3-phosphate + 1-(5'-Phosphoribosyl)-5-amino-4-imidazolecarboxamide + L-Glutamate (R04558, EC 4.3.2.10). Catalysed by imidazole glycerol-phosphate synthase subunit HisF: Bresu_1039; imidazole glycerol-phosphate synthase subunit HisH: Bresu_1041.
(6) D-erythro-1-(Imidazol-4-yl)glycerol 3-phosphate => 3-(Imidazol-4-yl)-2-oxopropyl phosphate. D-erythro-1-(Imidazol-4-yl)glycerol 3-phosphate <=> 3-(Imidazol-4-yl)-2-oxopropyl phosphate + H2O (R03457, EC 4.2.1.19). Catalysed by imidazoleglycerol-phosphate dehydratase / histidinol-phosphatase: Bresu_1042.
(7) 3-(Imidazol-4-yl)-2-oxopropyl phosphate <=> L-Histidinol phosphate. L-Histidinol phosphate + 2-Oxoglutarate <=> 3-(Imidazol-4-yl)-2-oxopropyl phosphate + L-Glutamate (R03243, EC 2.6.1.9). Catalysed by histidinol-phosphate aminotransferase: Bresu_3307.
(8) L-Histidinol phosphate => L-Histidinol. L-Histidinol phosphate + H2O <=> L-Histidinol + Orthophosphate (R03013, EC 3.1.3.15). Catalysed by imidazoleglycerol-phosphate dehydratase / histidinol-phosphatase: Bresu_1042.
(9) L-Histidinol => L-Histidinal. L-Histidinol + NAD+ <=> L-Histidinal + NADH + H+ (R03012, EC 1.1.1.23). Catalysed by histidinol dehydrogenase: Bresu_1043.
(10) L-Histidinal => L-Histidine. L-Histidinal + H2O + NAD+ <=> L-Histidine + NADH + H+ (R01163, EC 1.1.1.23). Catalysed by histidinol dehydrogenase: Bresu_1043.

Further reactions
- N-Methylhistamine => Methylimidazole acetaldehyde. N-Methylhistamine + H2O + Oxygen <=> Methylimidazole acetaldehyde + Ammonia + Hydrogen peroxide (R04674, EC 1.4.3.4). Catalysed by monoamine oxidase: Bresu_0419.

Modules complete in this genome
- Histidine biosynthesis, PRPP => histidine (M00026)
